# RNA biosynthesis > transcriptional regulation > bZIP  transcription factor superfamily > transcription factor (HY5)

Organism: Phyllostachys edulis
Source: MapMan bin assignment (PLAZA 5.0)

Genes assigned to this bin (3):
- PH02Gene10639
- PH02Gene25237
- PH02Gene29106

Identifier: 15.5.4.3
Parent bin: RNA biosynthesis > transcriptional regulation > bZIP  transcription factor superfamily
